Protein sumoylation in Penelope pileata

Class: Protein modification. Proteins placed by automatic annotation (unreviewed entries).

Other members. Genes: Pias4 (PENPIL_R07006, A0A851NCL1), Pias2 (PENPIL_R01450, A0A851NMU7), Pias1 (PENPIL_R10381, A0A851NR34), Nsmce2 (PENPIL_R14683, A0A851P2D9)
